Nitrate reduction (assimilation) in Mycolicibacterium vaccae ATCC 25954

Class: Nitrogen metabolism. Proteins placed by automatic annotation (unreviewed entries).

Member: assimilatory sulfite reductase (ferredoxin) (EC 1.8.7.1). Genes: MVAC_19301 (K0UJD6), MVAC_24685 (K0USL4)
  hydrogen sulfide + 6 oxidized [2Fe-2S]-[ferredoxin] + 3 H2O = sulfite + 6 reduced [2Fe-2S]-[ferredoxin] + 7 H(+) [RHEA:23132]
